EMBL GEMs Varibaculum timonense Marseille P3369: Arginine and proline metabolism
Organism: Varibaculum timonense Marseille P3369
16 reactions and 12 genes.
The model file names no subsystems; reactions are grouped by the subsystem or pathway that their identifiers have in BiGG, VMH, KEGG or MetaCyc, so a group may be only a fragment of its pathway.

reaction | equation | compartment | EC | gene rule | PMID
Aminopeptidase (pro-gly) | H2O + L-Prolinylglycine → Glycine + L-Proline | cytosol | - | WP_080912471.1 or WP_080913857.1 | -
Arginine decarboxylase | L-Arginine + H+ → Agmatine + CO2 | cytosol | 4.1.1.19 | WP_080913147.1 | -
Agmatinase | Agmatine + H2O → Putrescine + Urea | cytosol | 3.5.3.11 | - | -
5-methylthioribose kinase | 5-Methylthio-D-ribose + ATP → ADP + H+ + 5-Methylthio-5-deoxy-D-ribose 1-phosphate | cytosol | 2.7.1.100 | WP_080913331.1 | -
5-methylthioribose-1-phosphate isomerase | 5-Methylthio-5-deoxy-D-ribose 1-phosphate ⇌ 5-Methylthio-5-deoxy-D-ribulose 1-phosphate | cytosol | 5.3.1.23 | WP_080913330.1 or WP_080913689.1 | -
5-Methylthio-5-deoxy-D-ribulose 1-phosphate dehydratase | 5-Methylthio-5-deoxy-D-ribulose 1-phosphate → H2O + 2,3-diketo-5-methylthio-1-phosphopentane | cytosol | 4.2.1.109 | - | -
2,3-diketo-5-methylthio-1-phosphopentane degradation reaction | H2O + O2 + 2,3-diketo-5-methylthio-1-phosphopentane → Formate + 2 H+ + Phosphate + 2-keto-4-methylthiobutyrate | cytosol | - | - | -
2-keto-4-methylthiobutyrate transamination | L-Glutamate + 2-keto-4-methylthiobutyrate → 2-Oxoglutarate + L-Methionine | cytosol | 2.6.1.5, 2.6.1.57 | WP_080913829.1 | -
Ornithine cyclodeaminase | Ornithine → Ammonium + L-Proline | cytosol | 4.3.1.12 | WP_080913700.1 | -
Ornithine Decarboxylase | H+ + Ornithine → CO2 + Putrescine | cytosol | 4.1.1.17 | WP_080913147.1 | -
L-glutamate 5-semialdehyde dehydratase (spontaneous) | L-Glutamate 5-semialdehyde → 1-Pyrroline-5-carboxylate + H+ + H2O | cytosol | - | none (spontaneous) | -
1-pyrroline-5-carboxylate dehydrogenase | 1-Pyrroline-5-carboxylate + 2 H2O + NAD+ → L-Glutamate + H+ + NADH | cytosol | 1.5.1.12 | WP_080913786.1 | -
Glutamate 5-kinase | ATP + L-Glutamate → ADP + L-Glutamate 5-phosphate | cytosol | 2.7.2.11 | WP_080914383.1 | -
Glutamate-5-semialdehyde dehydrogenase | L-Glutamate 5-phosphate + H+ + NADPH → L-Glutamate 5-semialdehyde + NADP+ + Phosphate | cytosol | 1.2.1.41 | WP_080914384.1 | -
Pyrroline-5-carboxylate reductase | 1-Pyrroline-5-carboxylate + 2 H+ + NADPH → NADP+ + L-Proline | cytosol | 1.5.1.2 | WP_080913792.1 | -
Pyrroline-5-carboxylate reductase(nadh) | 1-Pyrroline-5-carboxylate + 2 H+ + NADH → NAD+ + L-Proline | cytosol | 1.5.99.8 | WP_080913792.1 | -

Genes: WP_080912471.1, WP_080913857.1, WP_080913147.1, WP_080914384.1, WP_080914383.1, WP_080913330.1, WP_080913689.1, WP_080913331.1, WP_080913700.1, WP_080913786.1, WP_080913792.1, WP_080913829.1